PpGpp biosynthesis in Thermophilibacter immobilis

Class: Purine metabolism. Proteins placed by automatic annotation (unreviewed entries).

Sub-pathway: ppGpp from GTP
Step 1 of 2: GTP diphosphokinase (EC 2.7.6.5). Genes: INP52_06145 (A0A7S7M7T0)
  GTP + ATP = guanosine 3'-diphosphate 5'-triphosphate + AMP [RHEA:22088]
